Protoporphyrin-IX biosynthesis in Clostridium colicanis DSM 13634

Class: Porphyrin-containing compound metabolism. Proteins placed by automatic annotation (unreviewed entries).

Sub-pathway: 5-aminolevulinate from L-glutamyl-tRNA(Glu)
Step 1 of 2: glutamyl-tRNA reductase (EC 1.2.1.70). Genes: hemA (CLCOL_22790, A0A151AKM8)
  (S)-4-amino-5-oxopentanoate + tRNA(Glu) + NADP(+) = L-glutamyl-tRNA(Glu) + NADPH + H(+) [RHEA:12344]
Step 2 of 2: glutamate-1-semialdehyde 2,1-aminomutase (EC 5.4.3.8). Genes: hemL (CLCOL_22740, A0A151AKS9)
  (S)-4-amino-5-oxopentanoate = 5-aminolevulinate [RHEA:14265]

Sub-pathway: coproporphyrinogen-III from 5-aminolevulinate
Step 1 of 4: porphobilinogen synthase (EC 4.2.1.24). Genes: hemB (CLCOL_22750, A0A151AKJ6)
  2 5-aminolevulinate = porphobilinogen + 2 H2O + H(+) [RHEA:24064]
